L-lysine degradation via saccharopine pathway in Paraburkholderia antibiotica

Class: Amino-acid degradation. Proteins placed by automatic annotation (unreviewed entries).

Sub-pathway: glutaryl-CoA from L-lysine
Step 6 of 6: dihydrolipoyllysine-residue succinyltransferase (EC 2.3.1.61). Genes: odhB (HHL14_15580, A0A7X9X711)
  N(6)-[(R)-dihydrolipoyl]-L-lysyl-[protein] + succinyl-CoA = N(6)-[(R)-S(8)-succinyldihydrolipoyl]-L-lysyl-[protein] + CoA [RHEA:15213]
